Secondary metabolism > terpenoids > carotenoid biosynthesis > carotenes > zeta-carotene desaturase (ZDS)
Davidia involucrata, MapMan bin assignment (PLAZA 5.0)

Identifier: 9.1.6.1.4
Parent bin: Secondary metabolism > terpenoids > carotenoid biosynthesis > carotenes

Genes assigned to this bin (2):
- Dinv11540
- Dinv17764
